Pathway: Cationic antimicrobial peptide (CAMP) resistance - Comamonas terrigena
KEGG pathway ctez01503
Organism: Comamonas terrigena (Prokaryotes > Bacteria > Betaproteobacteria > Comamonas)
Projected from a reference pathway through KEGG orthologs, so not all of it need apply to this organism.
Only part of this genome's gene assignments is listed here.
Class: Human Diseases > Drug resistance: antimicrobial

Interactions and regulation (reference wiring, genes placed by orthology)
Key: -> activation, -| inhibition, => induced expression, =| repressed expression, --- binding, -+- dissociation, ..> indirect effect, -/- lost interaction, ... state change.
lpxA -> KDO2-lipid A

Genes
lpxA (CT3_13230): UDP-N-acetylglucosamine acyltransferase [K00677; EC 2.3.1.129]
amiC (CT3_31500): N-acetylmuramoyl-L-alanine amidase [K01448; EC 3.5.1.28]
dsbA (CT3_39480): protein dithiol oxidoreductase (disulfide-forming) [K03673; EC 1.8.4.15]
yjdB (CT3_38270): lipid A ethanolaminephosphotransferase [K03760; EC 2.7.8.43]
ppiB_2 (CT3_12990): peptidyl-prolyl cis-trans isomerase A (cyclophilin A) [K03767; EC 5.2.1.8]
